Protein homeostasis > autophagy > initiation complex > multifunctional scaffold component ATG11
Lupinus albus, MapMan bin assignment (PLAZA 5.0)

Identifier: 19.3.1.3
Parent bin: Protein homeostasis > autophagy > initiation complex

Genes assigned to this bin (2):
- Lalb_Chr13g0300691
- Lalb_Chr12g0198821
